Organism: Myroides phaeus. Proteins placed by automatic annotation (unreviewed entries).

Sub-pathway: AMP from ADP
Step 1 of 1: adenylate kinase (EC 2.7.4.3). Genes: adk (SAMN05421818_102186, A0A1G8BQI2)
  AMP + ATP = 2 ADP [RHEA:12973]

Sub-pathway: AMP from adenine
Step 1 of 1: adenine phosphoribosyltransferase (EC 2.4.2.7). Genes: apt (SAMN05421818_101163, A0A1G8B5G1)
  AMP + diphosphate = 5-phospho-alpha-D-ribose 1-diphosphate + adenine [RHEA:16609]

Pathway: AMP biosynthesis via salvage pathway (purine metabolism) in Myroides phaeus.
